One subsystem of 16bestgem Pythium ultimum, a genome-scale metabolic model of Globisporangium ultimum: 3 reactions and 16 genes.

- ATP + UMP → ADP + UDP in the cytosol. cytidylate kinase, encoded by (PYU1_T004776) or (PYU1_T014407) or (PYU1_T014264) or (PYU1_T010956) or (PYU1_T013123) or (PYU1_T004179).
- ATP + UDP → ADP + UTP in the cytosol. nucleoside diphosphate kinase, encoded by (PYU1_T010956) or (PYU1_T004828) or (PYU1_T007013) or (PYU1_T013203) or (PYU1_T001644) or (PYU1_T000058) or (PYU1_T009159) or (PYU1_T000649) or (PYU1_T013123) or (PYU1_T014407).
- ATP + UTP + L-glutamine + H2O → 2 H+ + ADP + phosphate + CTP + L-glutamate in the cytosol. UTP:ammonia ligase(ADP-forming), encoded by (PYU1_T007537) or (PYU1_T009568) or (PYU1_T004490).

Genes: PYU1_T007537, PYU1_T009568, PYU1_T004490, PYU1_T004776, PYU1_T014407, PYU1_T014264, PYU1_T010956, PYU1_T013123, PYU1_T004179, PYU1_T004828, PYU1_T007013, PYU1_T013203, PYU1_T001644, PYU1_T000058, PYU1_T009159, PYU1_T000649

Subsystem: UTP and CTP de novo biosynthesis